# Monobactam biosynthesis - Dialister pneumosintes
KEGG pathway dpn00261
Organism: Dialister pneumosintes (Prokaryotes > Bacteria > other Bacillota > Dialister)
Projected from a reference pathway through KEGG orthologs, so not all of it need apply to this organism.
Class: Metabolism > Biosynthesis of other secondary metabolites

Monobactams are beta-lactam antibiotics containing a monocyclic beta-lactam nucleus, which is structurally different from penicillin and cephalosporin core structures with another fused ring. This diagram shows biosynthesis of nocardicin A, a naturally occurring monobactam, via the pentapeptide formed by condensation of L-4-hydroxyphenylglycine (L-pHPG), L-arginine and L-serine. Other naturally occurring monobactams are also shown but the biosynthetic pathway is not yet fully characterized. Sulfazecin and other 3-aminomonobactamic acid derivatives are derived from serine or threonine, and tabtoxinine-beta-lactam is a phytotoxin. Aztreonam, a synthetic monobactam originally isolated as SQ 26,180 from Chromobacterium violaceum, is the first clinically used monobactam.

## Reactions
L-Aspartate => 4-Phospho-L-aspartate. ATP + L-Aspartate <=> ADP + 4-Phospho-L-aspartate (R00480, EC 2.7.2.4). Catalysed by aspartate kinase: BCB69_02790.
Pyruvate + L-Aspartate 4-semialdehyde => (2S,4S)-4-Hydroxy-2,3,4,5-tetrahydrodipicolinate. L-Aspartate 4-semialdehyde + Pyruvate <=> (2S,4S)-4-Hydroxy-2,3,4,5-tetrahydrodipicolinate + H2O (R10147, EC 4.3.3.7). Catalysed by 4-hydroxy-tetrahydrodipicolinate synthase: BCB69_02575.
(2S,4S)-4-Hydroxy-2,3,4,5-tetrahydrodipicolinate => 2,3,4,5-Tetrahydrodipicolinate. 2,3,4,5-Tetrahydrodipicolinate + NAD+ + H2O <=> (2S,4S)-4-Hydroxy-2,3,4,5-tetrahydrodipicolinate + NADH + H+ (R04198, EC 1.17.1.8). Catalysed by 4-hydroxy-tetrahydrodipicolinate reductase: BCB69_02585.
(2S,4S)-4-Hydroxy-2,3,4,5-tetrahydrodipicolinate => 2,3,4,5-Tetrahydrodipicolinate. 2,3,4,5-Tetrahydrodipicolinate + NADP+ + H2O <=> (2S,4S)-4-Hydroxy-2,3,4,5-tetrahydrodipicolinate + NADPH + H+ (R04199, EC 1.17.1.8). Catalysed by 4-hydroxy-tetrahydrodipicolinate reductase: BCB69_02585.

## Other genes on the map
BCB69_02580: aspartate-semialdehyde dehydrogenase [K00133; EC 1.2.1.11]
